Prephenate biosynthesis in Niallia taxi

Class: Metabolic intermediate biosynthesis. Proteins placed by automatic annotation (unreviewed entries).

Sub-pathway: prephenate from chorismate
Step 1 of 1: chorismate mutase (EC 5.4.99.5). Genes: aroH (EM808_07825, A0A437KEC5)
  chorismate = prephenate [RHEA:13897]
